Bifidobacterium breve NRBB56

Carbohydrate-active enzymes of this genome, by CAZy family (locus or protein name [GenBank protein]).
Taxonomy ID: 1685
Lineage: cellular organisms; Bacteria; Bacillati; Actinomycetota; Actinomycetes; Bifidobacteriales; Bifidobacteriaceae; Bifidobacterium
Glycoside Hydrolases (GH) in 60 proteins; GlycosylTransferases (GT) in 29 proteins; Carbohydrate Esterases (CE) in 2 proteins; Carbohydrate-Binding Modules (CBM) in 10 proteins

GH1 (2): NRBB56_0123 [AUD84186.1]; NRBB56_1737 [AUD85760.1]
GH2 (5): NRBB56_0286 [AUD84345.1]; NRBB56_1775 [AUD85798.1]; NRBB56_0010 [AUD84077.1]; NRBB56_0318 [AUD84377.1]; NRBB56_1631 [AUD85657.1]
GH3 (6): NRBB56_0751 (fragment) [AUD84800.1]; NRBB56_0317 [AUD84376.1]; NRBB56_0752 (fragment) [AUD84801.1]; NRBB56_2016 [AUD86030.1]; NRBB56_2020 [AUD86034.1]; NRBB56_1518 [AUD85544.1]
GH5 (1): NRBB56_1514 [AUD85540.1]
GH13 (13): NRBB56_0300 [AUD84359.1]; NRBB56_0028 (fragment) [AUD84094.1]; NRBB56_0125 (fragment) [AUD84188.1]; NRBB56_0379 (fragment) [AUD84436.1]; NRBB56_1968 [AUD85984.1]; NRBB56_0029 (fragment) [AUD84095.1]; NRBB56_0578 [AUD84631.1]; NRBB56_0926 [AUD84969.1]; NRBB56_0126 (fragment) [AUD84189.1]; NRBB56_0132 [AUD84195.1]; NRBB56_0027 (fragment) [AUD84093.1]; NRBB56_1966 [AUD85982.1]; NRBB56_0114 [AUD84177.1]
GH13+CBM25+CBM41+CBM41+CBM48+GH13 (1): NRBB56_0138 [AUD84201.1]
GH18+CBM5 (1): NRBB56_0654 [AUD84704.1]
GH20 (1): NRBB56_1637 [AUD85662.1]
GH25 (2): NRBB56_1900 [AUD85919.1]; NRBB56_0302 (fragment) [AUD84361.1]
GH30 (1): NRBB56_0314 [AUD84373.1]
GH31 (1): NRBB56_0024 [AUD84090.1]
GH32 (2): NRBB56_0022 [AUD84088.1]; NRBB56_1412 [AUD85444.1]
GH33 (1): NRBB56_0177 [AUD84240.1]
GH35 (1): NRBB56_1938 [AUD85956.1]
GH36 (2): NRBB56_1967 [AUD85983.1]; NRBB56_1980 [AUD85996.1]
GH42 (2): NRBB56_0446 [AUD84502.1]; NRBB56_0548 [AUD84602.1]
GH43 (1): NRBB56_1916 (fragment) [AUD85934.1]
GH53+CBM61 (1): NRBB56_0448 [AUD84504.1]
GH65 (1): NRBB56_1778 [AUD85801.1]
GH77 (2): NRBB56_0131 [AUD84194.1]; NRBB56_1732 [AUD85755.1]
GH95 (1): NRBB56_1379 [AUD85412.1]
GH112 (1): NRBB56_1668 [AUD85692.1]
GH127 (1): NRBB56_0261 (fragment) [AUD84320.1]
GH129 (1): NRBB56_1001 [AUD85043.1]
GH172 (2): NRBB56_0037 [AUD84102.1]; NRBB56_1972 [AUD85988.1]
GH176 (1): NRBB56_1862 [AUD85882.1]
GH184 (1): NRBB56_0939 [AUD84982.1]
GHnc (2): NRBB56_0496 [AUD84550.1]; NRBB56_1228 [AUD85262.1]
GT2 (14): NRBB56_2007 [AUD86022.1]; NRBB56_0461 [AUD84517.1]; NRBB56_1882 [AUD85902.1]; NRBB56_1581 [AUD85607.1]; NRBB56_0480 [AUD84535.1]; NRBB56_1894 [AUD85913.1]; NRBB56_0485 [AUD84540.1]; NRBB56_1415 [AUD85447.1]; NRBB56_0653 [AUD84703.1]; NRBB56_0249 [AUD84308.1]; NRBB56_0467 (fragment) [AUD84523.1]; NRBB56_1579 [AUD85605.1]; NRBB56_0469 (fragment) [AUD84525.1]; NRBB56_0094 [AUD84158.1]
GT4 (3): NRBB56_0051 [AUD84116.1]; NRBB56_1003 [AUD85045.1]; NRBB56_0619 [AUD84672.1]
GT28 (1): NRBB56_1348 [AUD85381.1]
GT35 (2): NRBB56_0897 (fragment) [AUD84940.1]; NRBB56_0070 [AUD84135.1]
GT51 (2): NRBB56_0183 [AUD84246.1]; NRBB56_0507 [AUD84561.1]
GT111 (2): NRBB56_0457 [AUD84513.1]; NRBB56_0479 (fragment) [AUD84534.1]
GT113 (1): NRBB56_0483 [AUD84538.1]
GT119 (2): NRBB56_1349 [AUD85382.1]; NRBB56_0080 [AUD84145.1]
GT131 (1): NRBB56_0481 [AUD84536.1]
GTnc (1): NRBB56_0772 [AUD84821.1]
CE9 (2): NRBB56_1338 [AUD85371.1]; NRBB56_0898 [AUD84941.1]
CBM48+GH13 (3): NRBB56_0779 [AUD84828.1]; NRBB56_1728 [AUD85751.1]; NRBB56_0796 [AUD84845.1]
CBM50 (2): NRBB56_1361 [AUD85394.1]; NRBB56_0303 [AUD84362.1]